Organism: Vulpes vulpes. Proteins placed by automatic annotation (unreviewed entries).

Member: glycine hydroxymethyltransferase (EC 2.1.2.1). Genes: SHMT2 (A0A3Q7SPX8), SHMT1 (A0A3Q7SZF2)
  (6R)-5,10-methylene-5,6,7,8-tetrahydrofolate + glycine + H2O = (6S)-5,6,7,8-tetrahydrofolate + L-serine [RHEA:15481]
Member: methylenetetrahydrofolate reductase (NADPH) (EC 1.5.1.53); methylenetetrahydrofolate reductase [NAD(P)H] (EC 1.5.1.20). Genes: MTHFR (A0A3Q7TR34)
  (6S)-5-methyl-5,6,7,8-tetrahydrofolate + NADP(+) = (6R)-5,10-methylene-5,6,7,8-tetrahydrofolate + NADPH + H(+) [RHEA:19817]

Pathway: tetrahydrofolate interconversion (one-carbon metabolism) in Vulpes vulpes.
